Purine nucleoside salvage in Frondihabitans australicus

Class: Purine metabolism. Proteins placed by automatic annotation (unreviewed entries).

Member: purine-nucleoside phosphorylase (EC 2.4.2.1). Genes: C8E83_0414 (A0A495IBL7)
  a purine D-ribonucleoside + phosphate = a purine nucleobase + alpha-D-ribose 1-phosphate [RHEA:19805]
Member: purine-nucleoside phosphorylase (EC 2.4.2.1). Genes: C8E83_0296 (A0A495IDW7)
  a purine 2'-deoxy-D-ribonucleoside + phosphate = a purine nucleobase + 2-deoxy-alpha-D-ribose 1-phosphate [RHEA:36431]
